Organism: Novipirellula artificiosorum. Proteins placed by automatic annotation (unreviewed entries).

Sub-pathway: formate from formaldehyde (H(4)MPT route)
Step 3 of 5: methenyltetrahydromethanopterin cyclohydrolase (EC 3.5.4.27). Genes: mch (Poly41_55540, A0A5C6DBK8)
  5,10-methenyl-5,6,7,8-tetrahydromethanopterin + H2O = N(5)-formyl-5,6,7,8-tetrahydromethanopterin + H(+) [RHEA:19053]
Step 4 of 5: formylmethanofuran--tetrahydromethanopterin N-formyltransferase (EC 2.3.1.101). Genes: fhcD (Poly41_19030, A0A5C6E136)
  N-formylmethanofuran + 5,6,7,8-tetrahydromethanopterin + H(+) = N(5)-formyl-5,6,7,8-tetrahydromethanopterin + methanofuran [RHEA:18061]

Pathway: formaldehyde degradation (one-carbon metabolism) in Novipirellula artificiosorum.
